L-proline biosynthesis in Blastococcus saxobsidens DD2

Class: Amino-acid biosynthesis. Proteins placed by automatic annotation (unreviewed entries).

Sub-pathway: L-glutamate 5-semialdehyde from L-glutamate
Step 1 of 2: glutamate 5-kinase (EC 2.7.2.11). Genes: proB (BLASA_1553, H6RLF5)
  L-glutamate + ATP = L-glutamyl 5-phosphate + ADP [RHEA:14877]
Step 2 of 2: glutamate-5-semialdehyde dehydrogenase (EC 1.2.1.41). Genes: proA (BLASA_1559, H6RLG1)
  L-glutamate 5-semialdehyde + phosphate + NADP(+) = L-glutamyl 5-phosphate + NADPH + H(+) [RHEA:19541]

Sub-pathway: L-proline from L-glutamate 5-semialdehyde
Step 1 of 1: pyrroline-5-carboxylate reductase (EC 1.5.1.2). Genes: proC (BLASA_4489, H6RPN5)
  L-proline + NAD(+) = (S)-1-pyrroline-5-carboxylate + NADH + 2 H(+) [RHEA:14105]
  L-proline + NADP(+) = (S)-1-pyrroline-5-carboxylate + NADPH + 2 H(+) [RHEA:14109]
